Corynebacterium-Pseudopelargi (paromita98/RECONSTRUCTION-OF-GENOME-SCALE-METABOLIC-MODEL): purine deoxyribonucleosides salvage
Organism: Corynebacterium pseudopelargi
15 reactions and 3 genes.

1. ATP:2'-deoxy-5-hydroxymethylcytidine-5'-diphosphate phosphotransferase (rxn00107_c0), EC 2.7.4.6
   ATP + 2'-Deoxy-5-hydroxymethylcytidine-5'-diphosphate ⇌ ADP + 2'-Deoxy-5-hydroxymethylcytidine-5'-triphosphate  (cytosol)
   Genes: NZ_CP033898_1_560600_561004
   KEGG R00139; MetaNetX MNXR106405

2. ATP:UDP phosphotransferase (rxn00117_c0), EC 2.7.4.6
   ATP + UDP ⇌ ADP + UTP  (cytosol)
   Genes: NZ_CP033898_1_560600_561004
   KEGG R00156; MetaNetX MNXR101935

3. ATP:GDP phosphotransferase (rxn00237_c0), EC 2.7.4.6
   ATP + GDP ⇌ ADP + GTP  (cytosol)
   Genes: NZ_CP033898_1_560600_561004
   KEGG R00330; MetaNetX MNXR96119

4. ATP:nucleoside-diphosphate phosphotransferase (rxn00238_c0), EC 2.7.4.6
   ATP + NDP ⇌ ADP + NTP  (cytosol)
   Genes: NZ_CP033898_1_560600_561004
   KEGG R00331; MetaNetX MNXR106478

5. ATP:CDP phosphotransferase (rxn00409_c0), EC 2.7.4.6
   ATP + CDP ⇌ ADP + CTP  (cytosol)
   Genes: NZ_CP033898_1_560600_561004
   KEGG R00570; MetaNetX MNXR101936

6. ATP:IDP phosphotransferase (rxn00515_c0), EC 2.7.4.6
   ATP + IDP ⇌ ADP + ITP  (cytosol)
   Genes: NZ_CP033898_1_560600_561004
   KEGG R00722; MetaNetX MNXR101941

7. ATP:dAMP phosphotransferase (rxn01127_c0), EC 2.7.4.3
   H+ + ATP + dAMP ⇌ ADP + dADP  (cytosol)
   Genes: NZ_CP033898_1_1959961_1959425
   KEGG R01547; MetaNetX MNXR96117

8. ATP:dADP phosphotransferase (rxn00839_c0), EC 2.7.4.6
   ATP + dADP ⇌ ADP + dATP  (cytosol)
   Genes: NZ_CP033898_1_560600_561004
   KEGG R01137; MetaNetX MNXR101940

9. ATP:(d)GMP phosphotransferase (rxn01509_c0), EC 2.7.4.8
   H+ + ATP + dGMP ⇌ ADP + dGDP  (cytosol)
   Genes: NZ_CP033898_1_1118152_1118718
   KEGG R02090; MetaNetX MNXR97320

10. ATP:dGDP phosphotransferase (rxn01353_c0), EC 2.7.4.6
   ATP + dGDP ⇌ ADP + dGTP  (cytosol)
   Genes: NZ_CP033898_1_560600_561004
   KEGG R01857; MetaNetX MNXR96118

11. ATP:dTMP phosphotransferase (rxn01513_c0), EC 2.7.4.12, 2.7.4.13, 2.7.4.9
   H+ + ATP + dTMP ⇌ ADP + dTDP  (cytosol)
   KEGG R02094; MetaNetX MNXR97804

12. ATP:dTDP phosphotransferase (rxn01512_c0), EC 2.7.4.6
   ATP + dTDP ⇌ ADP + TTP  (cytosol)
   Genes: NZ_CP033898_1_560600_561004
   KEGG R02093; MetaNetX MNXR101937

13. ATP:dCDP phosphotransferase (rxn01673_c0), EC 2.7.4.6
   ATP + dCDP ⇌ ADP + dCTP  (cytosol)
   Genes: NZ_CP033898_1_560600_561004
   KEGG R02326; MetaNetX MNXR101939

14. ATP:dUDP phosphotransferase (rxn01678_c0), EC 2.7.4.6
   ATP + dUDP ⇌ ADP + dUTP  (cytosol)
   Genes: NZ_CP033898_1_560600_561004
   KEGG R02331; MetaNetX MNXR101938

15. ATP:dIDP phosphotransferase (rxn02517_c0), EC 2.7.4.6
   ATP + dIDP ⇌ ADP + dITP  (cytosol)
   Genes: NZ_CP033898_1_560600_561004
   KEGG R03530; MetaNetX MNXR101934

Genes: NZ_CP033898_1_560600_561004, NZ_CP033898_1_1959961_1959425, NZ_CP033898_1_1118152_1118718